Menaquinone biosynthesis in Flavisolibacter ginsenosidimutans

Class: Quinol/quinone metabolism. Proteins placed by automatic annotation (unreviewed entries).

Sub-pathway: menaquinol from 1,4-dihydroxy-2-naphthoate
Step 2 of 2: demethylmenaquinone methyltransferase (EC 2.1.1.163). Genes: ubiE (FSB75_08100, A0A5B8UH88)
  a 2-demethylmenaquinol + S-adenosyl-L-methionine = a menaquinol + S-adenosyl-L-homocysteine + H(+) [RHEA:42640]

Not placed at a step:
Member: futalosine hydrolase (EC 3.2.2.26). Genes: mqnB (FSB75_07940, A0A5B8UHL3)
  futalosine + H2O = dehypoxanthine futalosine + hypoxanthine [RHEA:25904]
Member: aminodeoxyfutalosine synthase (EC 2.5.1.120). Genes: mqnE (FSB75_03820, A0A5B8UFI6)
  3-[(1-carboxyvinyl)-oxy]benzoate + S-adenosyl-L-methionine + H2O = 6-amino-6-deoxyfutalosine + hydrogencarbonate + L-methionine + H(+) [RHEA:33075]
Member: 5,8-dihydroxy-2-naphthoate synthase (EC 4.1.99.29). Genes: mqnD (FSB75_07945, A0A5B8UGQ9)
  cyclic dehypoxanthinylfutalosinate = 1,4-dihydroxy-6-naphthoate + dihydroxyacetone [RHEA:33087]
Member: chorismate dehydratase (EC 4.2.1.151). Genes: mqnA (FSB75_02190, A0A5B8UEM5)
  chorismate = 3-[(1-carboxyvinyl)-oxy]benzoate + H2O [RHEA:40051]
